# Propanoate metabolism - Vibrio tapetis subsp. tapetis
KEGG pathway vta00640
Organism: Vibrio tapetis subsp. tapetis (Prokaryotes > Bacteria > other Gammaproteobacteria > Vibrio)
Projected from a reference pathway through KEGG orthologs, so not all of it need apply to this organism.
Class: Metabolism > Carbohydrate metabolism

Methylcitrate cycle (module M00982, complete in this genome)
(1) Oxaloacetate + Propanoyl-CoA <=> 2-Methylcitrate. 2-Methylcitrate + CoA <=> Propanoyl-CoA + Oxaloacetate + H2O (R00931, EC 2.3.3.5). Catalysed by 2-methylcitrate synthase: prpC (A0779).
(2) 2-Methylcitrate => 2-Methyl-trans-aconitate. 2-Methylcitrate <=> 2-Methyl-trans-aconitate + H2O (R11263, EC 4.2.1.117). Catalysed by 2-methylcitrate dehydratase (2-methyl-trans-aconitate forming): A0778.
(3) 2-Methyl-trans-aconitate <=> (Z)-But-2-ene-1,2,3-tricarboxylate (R11264, EC 5.3.3.-). Catalysed by 2-methylaconitate isomerase: A0777.
(4) (Z)-But-2-ene-1,2,3-tricarboxylate <=> (2S,3R)-3-Hydroxybutane-1,2,3-tricarboxylate. (2S,3R)-3-Hydroxybutane-1,2,3-tricarboxylate <=> (Z)-But-2-ene-1,2,3-tricarboxylate + H2O (R04425, EC 4.2.1.99). Catalysed by aconitate hydratase 2 / 2-methylisocitrate dehydratase: acnB (A0277).
(5) (2S,3R)-3-Hydroxybutane-1,2,3-tricarboxylate <=> Succinate. (2S,3R)-3-Hydroxybutane-1,2,3-tricarboxylate <=> Pyruvate + Succinate (R00409, EC 4.1.3.30). Catalysed by methylisocitrate lyase: prpB (A0780).
(6) Succinate => Fumarate. Quinone + Succinate <=> Hydroquinone + Fumarate (R02164, EC 1.3.5.1). Catalysed by succinate dehydrogenase flavoprotein subunit: sdhA (A1269); succinate dehydrogenase iron-sulfur subunit: sdhB (A1268); succinate dehydrogenase cytochrome b subunit: sdhC (A1271); succinate dehydrogenase membrane anchor subunit: sdhD (A1270); succinate dehydrogenase flavoprotein subunit: frdA (A2828); succinate dehydrogenase iron-sulfur subunit: frdB (A2829); succinate dehydrogenase subunit C: frdC (A2830); succinate dehydrogenase subunit D: frdD (A2831).
(7) Fumarate => (S)-Malate. (S)-Malate <=> Fumarate + H2O (R01082, EC 4.2.1.2). Catalysed by fumarate hydratase, class I: A0838; fumarate hydratase, class II: fumC (A2889).
(8) (S)-Malate => Oxaloacetate. (S)-Malate + NAD+ <=> Oxaloacetate + NADH + H+ (R00342, EC 1.1.1.37). Catalysed by malate dehydrogenase: mdh (A0122).

Further reactions
Propenoyl-CoA <=> 3-Hydroxypropionyl-CoA. 3-Hydroxypropionyl-CoA <=> Propenoyl-CoA + H2O (R03045, EC 4.2.1.17). Catalysed by 3-hydroxyacyl-CoA dehydrogenase / enoyl-CoA hydratase / 3-hydroxybutyryl-CoA epimerase: yfcX (A2181); 3-hydroxyacyl-CoA dehydrogenase / enoyl-CoA hydratase / 3-hydroxybutyryl-CoA epimerase / enoyl-CoA isomerase: fadB (A3245).
Propanoyl-CoA <=> Propionyladenylate. Propionyladenylate + CoA <=> AMP + Propanoyl-CoA (R00926, EC 6.2.1.1, 6.2.1.17). Catalysed by acetyl-CoA synthetase: acs (A2894); propionyl-CoA synthetase: prpE (A0776).
Propionyladenylate <=> Propanoate. ATP + Propanoate <=> Diphosphate + Propionyladenylate (R01354, EC 6.2.1.1, 6.2.1.17). Catalysed by acetyl-CoA synthetase: acs; propionyl-CoA synthetase: prpE.
Propanoyl phosphate <=> Propanoyl-CoA. Propanoyl-CoA + Orthophosphate <=> Propanoyl phosphate + CoA (R00921, EC 2.3.1.8). Catalysed by phosphate acetyltransferase: pta (A1171).
2-Oxobutanoate <=> Propanoyl-CoA. 2-Oxobutanoate + CoA <=> Propanoyl-CoA + Formate (R06987, EC 2.3.1.54). Catalysed by formate C-acetyltransferase: pflB (A1695).
Thiamin diphosphate + 2-Oxobutanoate => 2-(alpha-Hydroxypropyl)thiamine diphosphate. 2-Oxobutanoate + Thiamin diphosphate <=> 2-(alpha-Hydroxypropyl)thiamine diphosphate + CO2 (R10996, EC 1.2.4.4). Catalysed by 2-oxoisovalerate dehydrogenase E1 component subunit alpha: B1388; 2-oxoisovalerate dehydrogenase E1 component subunit beta: pdhB (B1387).
2-(alpha-Hydroxypropyl)thiamine diphosphate + Enzyme N6-(lipoyl)lysine <=> Enzyme N6-(S-propyldihydrolipoyl)lysine + Thiamin diphosphate (R10997, EC 1.2.4.4). Catalysed by 2-oxoisovalerate dehydrogenase E1 component subunit alpha: B1388; 2-oxoisovalerate dehydrogenase E1 component subunit beta: pdhB.
Enzyme N6-(S-propyldihydrolipoyl)lysine => Enzyme N6-(dihydrolipoyl)lysine + Propanoyl-CoA. Propanoyl-CoA + Enzyme N6-(dihydrolipoyl)lysine <=> CoA + Enzyme N6-(S-propyldihydrolipoyl)lysine (R10998, EC 2.3.1.168). Catalysed by 2-oxoisovalerate dehydrogenase E2 component (dihydrolipoyl transacylase): RS (B1386).
Enzyme N6-(dihydrolipoyl)lysine => Enzyme N6-(lipoyl)lysine. Enzyme N6-(dihydrolipoyl)lysine + NAD+ <=> Enzyme N6-(lipoyl)lysine + NADH + H+ (R07618, EC 1.8.1.4). Catalysed by dihydrolipoyl dehydrogenase: A2975, lpd (A0259).
Propanoate <=> Propanoyl phosphate. ATP + Propanoate <=> ADP + Propanoyl phosphate (R01353, EC 2.7.2.1). Catalysed by acetate kinase: ackA (B1777), ackA (A1170).
Propenoyl-CoA => Propanoyl-CoA. Propanoyl-CoA + NADP+ <=> Propenoyl-CoA + NADPH + H+ (R00919, EC 1.3.1.-). Catalysed by acrylyl-CoA reductase (NADPH): yhdH (A3247).
Acetyl-CoA => Malonyl-CoA. ATP + Acetyl-CoA + HCO3- <=> ADP + Orthophosphate + Malonyl-CoA (R00742, EC 6.4.1.2). Catalysed by acetyl-CoA carboxylase, biotin carboxylase subunit: accC (A2898); acetyl-CoA carboxylase carboxyl transferase subunit alpha: accA (A2328); acetyl-CoA carboxylase carboxyl transferase subunit beta: accD (A2161); acetyl-CoA carboxylase biotin carboxyl carrier protein: accB (A2897).
Succinate <=> Succinyl-CoA. ATP + Succinate + CoA <=> ADP + Orthophosphate + Succinyl-CoA (R00405, EC 6.2.1.5). Catalysed by succinyl-CoA synthetase alpha subunit: sucD (A1264); succinyl-CoA synthetase beta subunit: sucC (A1265).
Glycerone phosphate => Methylglyoxal. Glycerone phosphate <=> Methylglyoxal + Orthophosphate (R01016, EC 4.2.3.3). Catalysed by methylglyoxal synthase: mgsA (B0075).

Modules complete in this genome
Methylcitrate cycle (M00982)
